Phytohormone action > cytokinin > conjugation and degradation > UDP-dependent glycosyl transferase
Aquilegia oxysepala, MapMan bin assignment (PLAZA 5.0)

Identifier: 11.4.3.1
Parent bin: Phytohormone action > cytokinin > conjugation and degradation

Genes assigned to this bin (3):
- Aqoxy1G00305
- Aqoxy1G00307
- Aqoxy2G00228
